L-phenylalanine biosynthesis III (cytosolic, plants)

Organism: Oryza barthii
Source: ObarthiiCyc enzyme list, placed on PMN pathways by enzyme name (computationally predicted pathway/genome database)

Reactions in order:
1. H+ + prephenate => 3-phenyl-2-oxopropanoate + H2O + CO2 (EC 4.2.1.51; PREPHENATEDEHYDRAT-RXN)
   enzyme: prephenate dehydratase, encoded by OBART03G13180, OBART07G15940, OBART07G27420
2. L-phenylalanine + 2-oxoglutarate <=> 3-phenyl-2-oxopropanoate + L-glutamate (EC 2.6.1.57; PHEAMINOTRANS-RXN)
   no enzyme is linked to this step in the database
   follows step 3
3. L-tyrosine + 3-phenyl-2-oxopropanoate <=> 3-(4-hydroxyphenyl)pyruvate + L-phenylalanine (EC 2.6.1.57; RXN-15200)
   no enzyme is linked to this step in the database
   follows step 1
4. 3-(4-hydroxyphenyl)pyruvate + dioxygen => CO2 + homogentisate (EC 1.13.11.27; 4-HYDROXYPHENYLPYRUVATE-DIOXYGENASE-RXN)
   enzyme: 4-hydroxyphenylpyruvate dioxygenase, encoded by OBART02G05190

Genes (4): OBART03G13180, OBART07G15940, OBART07G27420, OBART02G05190

Identifier: PWY-7432
Pathway class: L-phenylalanine Biosynthesis
Evidence in the reference record: computational

Summary (from the reference record of this pathway):
Phenylalanine is one of the three proteinogenic aromatic amino acids produced only in plants and microorganisms which represents a central metabolite to which a major portion (~30%) of the carbon flux from photosynthesis is being directed [PMID 22554242]. Moreover, L-phenylalanine is precursor for a plethora of compounds which have been shown to be involved in plant defense (flavonoids - [PMID 11743081, 22404468]), signaling and protection (isoflavonoids - [PMID 12644640, 20921162]), reproduction (phenylpropanoids and volatiles - [PMID 20035037]) and general plant fitness (e.g. vitamin E - vitamin E biosynthesis (tocopherols); plastoquinone - plastoquinol-9 biosynthesis I; suberin - suberin monomers biosynthesis). The biosynthesis of L-phenylalanine has been known to comprise two major pathways, the pathway in plants via L-arogenate [PMID 20215586, 17726025] and the pathway via 2-oxo-3-phenylpropanoate utilized in microbes [PMID 15753077]. The plant pathway has been claimed to occur exclusively in plastids (reviewed in [PMID 22554242]). However, this all-plastidal paradigm was challenged when a cytosolic aromatic amino acid transaminase (PPY-AT) was detected in Petunia x hybrida which significantly contributed to the cellular L-phenylalanine biosynthesis. The PPY-AT was shown to exhibit an unusual substrate preference for L-tyrosine as amino donor and 2-oxo-3-phenylpropanoate as substrate forming L-phenylalanine and 4-hydroxyphenylpyruvate. Although PPY-AT also could utilize L-glutamate for L-phenylalanine formation the catalytic efficiency was clearly lower. The tyrosine:phenylpyruvate aminotransferase also catalyzed the corresponding reverse reactions with both co-substrates, i.e. 4-hydroxyphenylpyruvate and 2-oxoglutarate, respectively but with considerably less activity. The new cytosolic aromatic amino acid transaminase step was discussed as mediator for the interconnection of L-tyrosine catabolismus and L-phenylalanine anabolismus which will add another level of complexity to L-phenylalanine metabolism in plants [PMID 24270997]. The exactly same forward and reverse reactions were also carried out by a Cucumis melo aromatic amino acid transaminase [PMID 24270997] which had been previously reported to be involved in the formation of L-phenylalanine-derived volatiles in melon [PMID 20065117]. The generated 4-hydroxyphenylpyruvate produced in the forward reaction with 2-oxo-3-phenylpropanoate and L-tyrosine has been proposed to be involved in the formation of homogentisate which in turn for example feeds into vitamin E (tocopherols and tocotrienols) biosynthesis (e.g. vitamin E biosynthesis (tocotrienols)) [PMID 24270997]. The preceding enzymatic step in the pathway converting prephenate to 2-oxo-3-phenylpropanoate catalyzed by prephenyl dehydratase (PDT) remains to be elucidated although the catalytic activity was observed in extracts from Petunia petals [PMID 24270997].
